Pyridoxal 5'-phosphate biosynthesis in Aspergillus carbonarius ITEM 5010

Class: Cofactor biosynthesis. Proteins placed by automatic annotation (unreviewed entries).

Member: pyridoxal 5'-phosphate synthase (glutamine hydrolyzing) (EC 4.3.3.6). Genes: ASPCADRAFT_210008 (A0A1R3RE71)
  aldehydo-D-ribose 5-phosphate + D-glyceraldehyde 3-phosphate + L-glutamine = pyridoxal 5'-phosphate + L-glutamate + phosphate + 3 H2O + H(+) [RHEA:31507]
